A KEGG organism pathway
Organism: Nocardioides piscis (Prokaryotes > Bacteria > Actinomycetota > Nocardioides)
Projected from a reference pathway through KEGG orthologs, so not all of it need apply to this organism.

[Reactions]
- UDP-N-acetyl-alpha-D-glucosamine => UDP-N-acetyl-3-(1-carboxyvinyl)-D-glucosamine. Phosphoenolpyruvate + UDP-N-acetyl-alpha-D-glucosamine <=> UDP-N-acetyl-3-(1-carboxyvinyl)-D-glucosamine + Orthophosphate (R00660, EC 2.5.1.7). Catalysed by UDP-N-acetylglucosamine 1-carboxyvinyltransferase: G7071_14730.
- UDP-N-acetyl-3-(1-carboxyvinyl)-D-glucosamine => UDP-N-acetylmuramate. UDP-N-acetylmuramate + NAD+ <=> UDP-N-acetyl-3-(1-carboxyvinyl)-D-glucosamine + NADH + H+ (R03191, EC 1.3.1.98). Catalysed by UDP-N-acetylmuramate dehydrogenase: G7071_02325.
- UDP-N-acetylmuramate => UDP-N-acetylmuramoyl-L-alanine. ATP + UDP-N-acetylmuramate + L-Alanine <=> ADP + Orthophosphate + UDP-N-acetylmuramoyl-L-alanine (R03193, EC 6.3.2.8). Catalysed by UDP-N-acetylmuramate--alanine ligase: G7071_16705.
- UDP-N-acetylmuramoyl-L-alanine => UDP-N-acetylmuramoyl-L-alanyl-D-glutamate. ATP + UDP-N-acetylmuramoyl-L-alanine + D-Glutamate <=> ADP + Orthophosphate + UDP-N-acetylmuramoyl-L-alanyl-D-glutamate (R02783, EC 6.3.2.9). Catalysed by UDP-N-acetylmuramoylalanine--D-glutamate ligase: G7071_16720.
- UDP-N-acetylmuramoyl-L-alanyl-gamma-D-glutamyl-L-lysine + D-Alanyl-D-alanine => UDPMurNAc(oyl-L-Ala-D-gamma-Glu-L-Lys-D-Ala-D-Ala). ATP + UDP-N-acetylmuramoyl-L-alanyl-gamma-D-glutamyl-L-lysine + D-Alanyl-D-alanine <=> ADP + Orthophosphate + UDPMurNAc(oyl-L-Ala-D-gamma-Glu-L-Lys-D-Ala-D-Ala) (R04573, EC 6.3.2.10). Catalysed by UDP-N-acetylmuramoyl-tripeptide--D-alanyl-D-alanine ligase: G7071_16730.
- UDPMurNAc(oyl-L-Ala-D-gamma-Glu-L-Lys-D-Ala-D-Ala) + di-trans,poly-cis-Undecaprenyl phosphate => MurAc(oyl-L-Ala-D-gamma-Glu-L-Lys-D-Ala-D-Ala)-diphospho-undecaprenol. UDPMurNAc(oyl-L-Ala-D-gamma-Glu-L-Lys-D-Ala-D-Ala) + di-trans,poly-cis-Undecaprenyl phosphate <=> UMP + MurAc(oyl-L-Ala-D-gamma-Glu-L-Lys-D-Ala-D-Ala)-diphospho-undecaprenol (R05629, EC 2.7.8.13). Catalysed by phospho-N-acetylmuramoyl-pentapeptide-transferase: G7071_16725.
- MurAc(oyl-L-Ala-D-gamma-Glu-L-Lys-D-Ala-D-Ala)-diphospho-undecaprenol => Undecaprenyl-diphospho-N-acetylmuramoyl-(N-acetylglucosamine)-L-alanyl-gamma-D-glutamyl-L-lysyl-D-alanyl-D-alanine. MurAc(oyl-L-Ala-D-gamma-Glu-L-Lys-D-Ala-D-Ala)-diphospho-undecaprenol + UDP-N-acetyl-alpha-D-glucosamine <=> Undecaprenyl-diphospho-N-acetylmuramoyl-(N-acetylglucosamine)-L-alanyl-gamma-D-glutamyl-L-lysyl-D-alanyl-D-alanine + UDP (R05662, EC 2.4.1.227). Catalysed by UDP-N-acetylglucosamine--N-acetylmuramyl-(pentapeptide) pyrophosphoryl-undecaprenol N-acetylglucosamine transferase: murG (G7071_16710).
- UDP-N-acetylmuramoyl-L-alanyl-D-glutamate => UDP-N-acetylmuramoyl-L-alanyl-gamma-D-glutamyl-meso-2,6-diaminopimelate. ATP + UDP-N-acetylmuramoyl-L-alanyl-D-glutamate + meso-2,6-Diaminoheptanedioate <=> ADP + Orthophosphate + UDP-N-acetylmuramoyl-L-alanyl-gamma-D-glutamyl-meso-2,6-diaminopimelate (R02788, EC 6.3.2.13). Catalysed by UDP-N-acetylmuramoyl-L-alanyl-D-glutamate--2,6-diaminopimelate ligase: G7071_16735.
- UDP-N-acetylmuramoyl-L-alanyl-gamma-D-glutamyl-meso-2,6-diaminopimelate + D-Alanyl-D-alanine => UDP-N-acetylmuramoyl-L-alanyl-D-glutamyl-6-carboxy-L-lysyl-D-alanyl-D-alanine. ATP + UDP-N-acetylmuramoyl-L-alanyl-gamma-D-glutamyl-meso-2,6-diaminopimelate + D-Alanyl-D-alanine <=> ADP + Orthophosphate + UDP-N-acetylmuramoyl-L-alanyl-D-glutamyl-6-carboxy-L-lysyl-D-alanyl-D-alanine (R04617, EC 6.3.2.10). Catalysed by UDP-N-acetylmuramoyl-tripeptide--D-alanyl-D-alanine ligase: G7071_16730.
- UDP-N-acetylmuramoyl-L-alanyl-D-glutamyl-6-carboxy-L-lysyl-D-alanyl-D-alanine + di-trans,poly-cis-Undecaprenyl phosphate => Undecaprenyl-diphospho-N-acetylmuramoyl-L-alanyl-D-glutamyl-meso-2,6-diaminopimeloyl-D-alanyl-D-alanine. UDP-N-acetylmuramoyl-L-alanyl-D-glutamyl-6-carboxy-L-lysyl-D-alanyl-D-alanine + di-trans,poly-cis-Undecaprenyl phosphate <=> UMP + Undecaprenyl-diphospho-N-acetylmuramoyl-L-alanyl-D-glutamyl-meso-2,6-diaminopimeloyl-D-alanyl-D-alanine (R05630, EC 2.7.8.13). Catalysed by phospho-N-acetylmuramoyl-pentapeptide-transferase: G7071_16725.
- Undecaprenyl-diphospho-N-acetylmuramoyl-L-alanyl-D-glutamyl-meso-2,6-diaminopimeloyl-D-alanyl-D-alanine => Undecaprenyl-diphospho-N-acetylmuramoyl-(N-acetylglucosamine)-L-alanyl-D-glutamyl-meso-2,6-diaminopimeloyl-D-alanyl-D-alanine. Undecaprenyl-diphospho-N-acetylmuramoyl-L-alanyl-D-glutamyl-meso-2,6-diaminopimeloyl-D-alanyl-D-alanine + UDP-N-acetyl-alpha-D-glucosamine <=> Undecaprenyl-diphospho-N-acetylmuramoyl-(N-acetylglucosamine)-L-alanyl-D-glutamyl-meso-2,6-diaminopimeloyl-D-alanyl-D-alanine + UDP (R05032, EC 2.4.1.227). Catalysed by UDP-N-acetylglucosamine--N-acetylmuramyl-(pentapeptide) pyrophosphoryl-undecaprenol N-acetylglucosamine transferase: murG.
- UDP-N-acetyl-3-(1-carboxyvinyl)-D-glucosamine => UDP-N-acetylmuramate. UDP-N-acetylmuramate + NADP+ <=> UDP-N-acetyl-3-(1-carboxyvinyl)-D-glucosamine + NADPH + H+ (R03192, EC 1.3.1.98). Catalysed by UDP-N-acetylmuramate dehydrogenase: G7071_02325.
- trans,trans-Farnesyl diphosphate => di-trans,poly-cis-Undecaprenyl diphosphate. trans,trans-Farnesyl diphosphate + 8 Isopentenyl diphosphate <=> di-trans,poly-cis-Undecaprenyl diphosphate + 8 Diphosphate (R06447, EC 2.5.1.31). Catalysed by undecaprenyl diphosphate synthase: G7071_11810.
- di-trans,poly-cis-Undecaprenyl diphosphate => di-trans,poly-cis-Undecaprenyl phosphate. di-trans,poly-cis-Undecaprenyl diphosphate + H2O <=> di-trans,poly-cis-Undecaprenyl phosphate + Orthophosphate (R05627, EC 3.6.1.27). Catalysed by undecaprenyl-diphosphatase: G7071_14995.

[Other genes on the map]
- mrdA (G7071_18285): penicillin-binding protein 2 [K05515; EC 3.4.16.4]
- G7071_16740: penicillin-binding protein 2 [K03587; EC 3.4.16.4]
- dacB (G7071_02995): D-alanyl-D-alanine carboxypeptidase/D-alanyl-D-alanine-endopeptidase [K07259; EC 3.4.16.4, 3.4.21.-]

This pathway is Peptidoglycan biosynthesis - Nocardioides piscis.
KEGG pathway npi00550
Class: Metabolism > Glycan biosynthesis and metabolism
